A KEGG organism pathway
Organism: Avibacterium volantium (Prokaryotes > Bacteria > other Gammaproteobacteria > Avibacterium)
The steps and any description are KEGG's general ones. This genome's genes are matched to them by orthology.

Reactions
* UDP-N-acetyl-D-glucosamine + di-trans,poly-cis-Undecaprenyl phosphate => N-Acetyl-alpha-D-glucosaminyl-diphospho-ditrans,octacis-undecaprenol. UDP-N-acetyl-D-glucosamine + di-trans,poly-cis-Undecaprenyl phosphate <=> N-Acetyl-alpha-D-glucosaminyl-diphospho-ditrans,octacis-undecaprenol + UMP (R12859, EC 2.7.8.33). Catalysed by UDP-GlcNAc:undecaprenyl-phosphate/decaprenyl-phosphate GlcNAc-1-phosphate transferase: wecA (NCTC3438_01026).
* UDP-N-acetyl-alpha-D-glucosamine => UDP-2-acetamido-4-dehydro-2,6-dideoxyglucose. UDP-N-acetyl-alpha-D-glucosamine <=> UDP-2-acetamido-4-dehydro-2,6-dideoxyglucose + H2O (R10266, EC 4.2.1.135). Catalysed by UDP-N-acetylglucosamine 4,6-dehydratase: capD (NCTC3438_01778).

This pathway is Teichoic acid biosynthesis - Avibacterium volantium.
KEGG pathway avt00552
Class: Metabolism > Glycan biosynthesis and metabolism
